Organism: Magnolia biondii
Source: MapMan bin assignment (PLAZA 5.0)

Genes assigned to this bin (13):
MBI04_g11527_MAGBIO, MBI11_g21958_MAGBIO, MBI11_g23549_MAGBIO, MBI11_g32273_MAGBIO, MBI11_g32274_MAGBIO, MBI11_g35130_MAGBIO, MBI11_g35131_MAGBIO, MBI11_g35132_MAGBIO, MBI14_g15200_MAGBIO, MBI16_g10271_MAGBIO, MBI18_g20233_MAGBIO, MBI18_g25930_MAGBIO, MBI18_g46307_MAGBIO

MapMan bin: Solute transport > carrier-mediated transport > nucleoside transporter (ENT)
Identifier: 24.2.16
Parent bin: Solute transport > carrier-mediated transport
